Organism: Homo sapiens

Components:
1. PDE9A (High affinity cGMP-specific 3',5'-cyclic phosphodiesterase 9A, UniProt O76083)
2. PRKG2 (cGMP-dependent protein kinase 2, UniProt Q13237)
3. UNC119 (Protein unc-119 homolog A, UniProt Q13432)

hu.MAP: huMAP3_00471.1
Evidence: machine learning method evidence used in automatic assertion (ECO:0008004)

Complex: Predicted complex PDE9A-PRKG2-UNC119
Complex Portal accession: CPX-12876